Pathway: Pyrimidine metabolism - Candidatus Profftia tarda
KEGG pathway ptf00240
Organism: Candidatus Profftia tarda (Prokaryotes > Bacteria > Enterobacteria > Profftia)
The steps and any description are KEGG's general ones. This genome's genes are matched to them by orthology.
Only part of this genome's gene assignments is listed here.
Class: Metabolism > Nucleotide metabolism

[Pyrimidine deoxyribonucleotide biosynthesis, UDP => dTTP (module M00938, complete in this genome)]
1) UDP => dUDP. dUDP + Thioredoxin disulfide + H2O <=> Thioredoxin + UDP (R02018, EC 1.17.4.1). Catalysed by ribonucleoside-diphosphate reductase alpha chain: nrdA (PROFFT_A_01230); ribonucleoside-diphosphate reductase beta chain: nrdB (PROFFT_A_01220).
2) dUDP <=> dUTP. ATP + dUDP <=> ADP + dUTP (R02331, EC 2.7.4.6). Catalysed by nucleoside-diphosphate kinase: ndk (PROFFT_A_06310).
3) dUTP => dUMP. dUTP + H2O <=> dUMP + Diphosphate (R02100, EC 3.6.1.23). Catalysed by dUTP diphosphatase: dut (PROFFT_A_00220).
4) dUMP => dTMP. dUMP + 5,10-Methylenetetrahydrofolate <=> Dihydrofolate + dTMP (R02101, EC 2.1.1.45). Catalysed by thymidylate synthase: thyA (PROFFT_A_04170).
5) dTMP => dTDP. ATP + dTMP <=> ADP + dTDP (R02094, EC 2.7.4.9). Catalysed by dTMP kinase: tmk (PROFFT_A_02350).
6) dTDP <=> dTTP. ATP + dTDP <=> ADP + dTTP (R02093, EC 2.7.4.6). Catalysed by nucleoside-diphosphate kinase: ndk.

[Pyrimidine ribonucleotide biosynthesis, UMP => UDP/UTP,CDP/CTP (module M00052, complete in this genome)]
1) UMP <=> UDP. ATP + UMP <=> ADP + UDP (R00158, EC 2.7.4.22). Catalysed by uridylate kinase: pyrH (PROFFT_A_03750).
2) UDP <=> UTP. ATP + UDP <=> ADP + UTP (R00156, EC 2.7.4.6). Catalysed by nucleoside-diphosphate kinase: ndk.
3) UTP => CTP. ATP + UTP + Ammonia <=> ADP + Orthophosphate + CTP (R00571, EC 6.3.4.2). Catalysed by CTP synthase: pyrG (PROFFT_A_01020). Alternatively: ATP + UTP + L-Glutamine + H2O <=> ADP + Orthophosphate + CTP + L-Glutamate (R00573, EC 6.3.4.2). Catalysed by CTP synthase: pyrG.
4) CTP <=> CDP. ATP + CDP <=> ADP + CTP (R00570, EC 2.7.4.6). Catalysed by nucleoside-diphosphate kinase: ndk.

[Deoxyribonucleotide biosynthesis, ADP/GDP/CDP/UDP => dATP/dGTP/dCTP/dUTP (module M00053, complete in this genome)]
1) ADP => dADP. dADP + Thioredoxin disulfide + H2O <=> Thioredoxin + ADP (R02017, EC 1.17.4.1). Catalysed by ribonucleoside-diphosphate reductase alpha chain: nrdA; ribonucleoside-diphosphate reductase beta chain: nrdB.
2) dADP => dATP. ATP + dADP <=> ADP + dATP (R01137, EC 2.7.4.6). Catalysed by nucleoside-diphosphate kinase: ndk.
3) New starting compound: GDP => dGDP. dGDP + Thioredoxin disulfide + H2O <=> GDP + Thioredoxin (R02019, EC 1.17.4.1). Catalysed by ribonucleoside-diphosphate reductase alpha chain: nrdA; ribonucleoside-diphosphate reductase beta chain: nrdB.
4) dGDP => dGTP. ATP + dGDP <=> ADP + dGTP (R01857, EC 2.7.4.6). Catalysed by nucleoside-diphosphate kinase: ndk.
5) New starting compound: CDP => dCDP. dCDP + Thioredoxin disulfide + H2O <=> Thioredoxin + CDP (R02024, EC 1.17.4.1). Catalysed by ribonucleoside-diphosphate reductase alpha chain: nrdA; ribonucleoside-diphosphate reductase beta chain: nrdB.
6) dCDP <=> dCTP. ATP + dCDP <=> ADP + dCTP (R02326, EC 2.7.4.6). Catalysed by nucleoside-diphosphate kinase: ndk.
7) New starting compound: UDP => dUDP. Reaction R02018 (nrdA, nrdB), as in step 1 of module M00938.
8) dUDP <=> dUTP. Reaction R02331 (ndk), as in step 2 of module M00938.

[Further reactions]
- Uridine => UMP. ATP + Uridine <=> ADP + UMP (R00964, EC 2.7.1.48). Catalysed by uridine kinase: udk (PROFFT_A_05630).
- Uridine => UMP. UTP + Uridine <=> UDP + UMP (R00967). Catalysed by uridine kinase: udk.
- Uridine => UMP. GTP + Uridine <=> GDP + UMP (R00968, EC 2.7.1.48). Catalysed by uridine kinase: udk.
- Uridine => UMP. ITP + Uridine <=> IDP + UMP (R00970). Catalysed by uridine kinase: udk.
- Uridine => UMP. dGTP + Uridine <=> dGDP + UMP (R01880). Catalysed by uridine kinase: udk.
- Uridine => UMP. dTTP + Uridine <=> dTDP + UMP (R02097). Catalysed by uridine kinase: udk.
- Uridine => UMP. dCTP + Uridine <=> dCDP + UMP (R02327). Catalysed by uridine kinase: udk.
- Uridine => UMP. dUTP + Uridine <=> dUDP + UMP (R02332). Catalysed by uridine kinase: udk.
- dUMP => dUDP. ATP + dUMP <=> ADP + dUDP (R02098, EC 2.7.4.9). Catalysed by dTMP kinase: tmk.
- Cytidine => CMP. ATP + Cytidine <=> ADP + CMP (R00513, EC 2.7.1.48). Catalysed by uridine kinase: udk.
- Cytidine => CMP. UTP + Cytidine <=> UDP + CMP (R00516). Catalysed by uridine kinase: udk.
- CMP <=> CDP. ATP + CMP <=> ADP + CDP (R00512, EC 2.7.4.25). Catalysed by CMP/dCMP kinase: cmk (PROFFT_A_02540).
- dCMP <=> dCDP. ATP + dCMP <=> ADP + dCDP (R01665, EC 2.7.4.25). Catalysed by CMP/dCMP kinase: cmk.
- 2'-Deoxy-5-hydroxymethylcytidine-5'-diphosphate => 2'-Deoxy-5-hydroxymethylcytidine-5'-triphosphate. 2'-Deoxy-5-hydroxymethylcytidine-5'-diphosphate + ATP <=> 2'-Deoxy-5-hydroxymethylcytidine-5'-triphosphate + ADP (R00139, EC 2.7.4.6). Catalysed by nucleoside-diphosphate kinase: ndk.
- dCTP => dUTP. dCTP + H2O <=> dUTP + Ammonia (R02325, EC 3.5.4.13). Catalysed by dCTP deaminase: dcd (PROFFT_A_02650).
- Cytidine => CMP. GTP + Cytidine <=> GDP + CMP (R00517, EC 2.7.1.48). Catalysed by uridine kinase: udk.
- Cytidine => CMP. dATP + Cytidine <=> dADP + CMP (R01548). Catalysed by uridine kinase: udk.
- Cytidine => CMP. dGTP + Cytidine <=> dGDP + CMP (R02091). Catalysed by uridine kinase: udk.
- Cytidine => CMP. dCTP + Cytidine <=> dCDP + CMP (R02371). Catalysed by uridine kinase: udk.
- Cytidine => CMP. dUTP + Cytidine <=> dUDP + CMP (R02372). Catalysed by uridine kinase: udk.

[Modules complete in this genome]
- Pyrimidine ribonucleotide biosynthesis, UMP => UDP/UTP,CDP/CTP (M00052)
- Deoxyribonucleotide biosynthesis, ADP/GDP/CDP/UDP => dATP/dGTP/dCTP/dUTP (M00053)
- Pyrimidine deoxyribonucleotide biosynthesis, UDP => dTTP (M00938)
